Lipopolysaccharide biosynthesis in Desulfosarcina widdelii

Class: Bacterial outer membrane biogenesis. Proteins placed by automatic annotation (unreviewed entries).

Member: 3-deoxy-8-phosphooctulonate synthase (EC 2.5.1.55). Genes: kdsA (DSCW_12610, A0A5K7Z5Y4)
  D-arabinose 5-phosphate + phosphoenolpyruvate + H2O = 3-deoxy-alpha-D-manno-2-octulosonate-8-phosphate + phosphate [RHEA:14053]
